Dimethylallyl diphosphate biosynthesis in Streptosporangium saharense

Class: Isoprenoid biosynthesis. Proteins placed by automatic annotation (unreviewed entries).

Sub-pathway: dimethylallyl diphosphate from (2E)-4-hydroxy-3-methylbutenyl diphosphate
Step 1 of 1: 4-hydroxy-3-methylbut-2-enyl diphosphate reductase (EC 1.17.7.4). Genes: ispH (FHS44_005072, A0A7W7VPH4)
  dimethylallyl diphosphate + 2 oxidized [2Fe-2S]-[ferredoxin] + H2O = (2E)-4-hydroxy-3-methylbut-2-enyl diphosphate + 2 reduced [2Fe-2S]-[ferredoxin] + 2 H(+) [RHEA:24825]
  isopentenyl diphosphate + 2 oxidized [2Fe-2S]-[ferredoxin] + H2O = (2E)-4-hydroxy-3-methylbut-2-enyl diphosphate + 2 reduced [2Fe-2S]-[ferredoxin] + 2 H(+) [RHEA:24488]

Sub-pathway: dimethylallyl diphosphate from isopentenyl diphosphate
Step 1 of 1: isopentenyl-diphosphate Delta-isomerase (EC 5.3.3.2). Genes: idi (FHS44_004160, A0A7W7VNP3)
  isopentenyl diphosphate = dimethylallyl diphosphate [RHEA:23284]
